Pathway: Valine, leucine and isoleucine biosynthesis - Leucobacter sp. HNU
KEGG pathway leuc00290
Organism: Leucobacter sp. HNU (Prokaryotes > Bacteria > Actinomycetota > Leucobacter)
Derived from the reference map by orthology, which does not show that the pathway is active here.
Only part of this genome's gene assignments is listed here.
Class: Metabolism > Amino acid metabolism

## Valine/isoleucine biosynthesis, pyruvate => valine / 2-oxobutanoate => isoleucine (module M00019, complete in this genome)
1) Pyruvate => (S)-2-Acetolactate. (S)-2-Acetolactate + CO2 <=> 2 Pyruvate (R00226, EC 2.2.1.6). Catalysed by acetolactate synthase I/III small subunit: ilvN (AB3K78_08220).
2) (S)-2-Acetolactate <=> 3-Hydroxy-3-methyl-2-oxobutanoic acid (R05071, EC 1.1.1.86). Catalysed by ketol-acid reductoisomerase: ilvC (AB3K78_08215).
3) 3-Hydroxy-3-methyl-2-oxobutanoic acid <=> (R)-2,3-Dihydroxy-3-methylbutanoate. (R)-2,3-Dihydroxy-3-methylbutanoate + NADP+ <=> 3-Hydroxy-3-methyl-2-oxobutanoic acid + NADPH + H+ (R04440, EC 1.1.1.86). Catalysed by ketol-acid reductoisomerase: ilvC.
* Alternative to steps 2-3: (S)-2-Acetolactate => (R)-2,3-Dihydroxy-3-methylbutanoate. (R)-2,3-Dihydroxy-3-methylbutanoate + NADP+ <=> (S)-2-Acetolactate + NADPH + H+ (R04439, EC 1.1.1.86). Catalysed by ketol-acid reductoisomerase: ilvC.
4) (R)-2,3-Dihydroxy-3-methylbutanoate => 3-Methyl-2-oxobutanoic acid. (R)-2,3-Dihydroxy-3-methylbutanoate <=> 3-Methyl-2-oxobutanoic acid + H2O (R04441, EC 4.2.1.9). Catalysed by dihydroxy-acid dehydratase: ilvD (AB3K78_08230), ilvD (AB3K78_11240).
5) 3-Methyl-2-oxobutanoic acid => L-Valine. Reaction R01214.
6) New starting compound: 2-Oxobutanoate => (S)-2-Aceto-2-hydroxybutanoate. Pyruvate + 2-Oxobutanoate <=> (S)-2-Aceto-2-hydroxybutanoate + CO2 (R08648, EC 2.2.1.6). Catalysed by acetolactate synthase I/III small subunit: ilvN.
7) (S)-2-Aceto-2-hydroxybutanoate <=> (R)-3-Hydroxy-3-methyl-2-oxopentanoate (R05069, EC 1.1.1.86). Catalysed by ketol-acid reductoisomerase: ilvC.
8) (R)-3-Hydroxy-3-methyl-2-oxopentanoate <=> (R)-2,3-Dihydroxy-3-methylpentanoate. (R)-2,3-Dihydroxy-3-methylpentanoate + NADP+ <=> (R)-3-Hydroxy-3-methyl-2-oxopentanoate + NADPH + H+ (R05068, EC 1.1.1.86). Catalysed by ketol-acid reductoisomerase: ilvC.
9) (R)-2,3-Dihydroxy-3-methylpentanoate => (S)-3-Methyl-2-oxopentanoic acid. (R)-2,3-Dihydroxy-3-methylpentanoate <=> (S)-3-Methyl-2-oxopentanoic acid + H2O (R05070, EC 4.2.1.9). Catalysed by dihydroxy-acid dehydratase: ilvD.
10) (S)-3-Methyl-2-oxopentanoic acid => L-Isoleucine. Reaction R02199.

## Further reactions
* L-Threonine => 2-Oxobutanoate. L-Threonine <=> 2-Oxobutanoate + Ammonia (R00996, EC 4.3.1.19). Catalysed by threonine dehydratase: ilvA (AB3K78_01760).
* (R)-2-Methylmalate => 2-Methylmaleate. (R)-2-Methylmalate <=> 2-Methylmaleate + H2O (R03896, EC 4.2.1.35). Catalysed by 3-isopropylmalate/(R)-2-methylmalate dehydratase large subunit: leuC (AB3K78_03835); 3-isopropylmalate/(R)-2-methylmalate dehydratase small subunit: leuD (AB3K78_03840).
* 2-Methylmaleate => D-erythro-3-Methylmalate. 2-Methylmaleate + H2O <=> D-erythro-3-Methylmalate (R03898, EC 4.2.1.35). Catalysed by 3-isopropylmalate/(R)-2-methylmalate dehydratase large subunit: leuC; 3-isopropylmalate/(R)-2-methylmalate dehydratase small subunit: leuD.
* alpha-Isopropylmalate <=> 2-Isopropylmaleate. alpha-Isopropylmalate <=> 2-Isopropylmaleate + H2O (R03968, EC 4.2.1.33). Catalysed by 3-isopropylmalate/(R)-2-methylmalate dehydratase large subunit: leuC; 3-isopropylmalate/(R)-2-methylmalate dehydratase small subunit: leuD.
* (2R,3S)-3-Isopropylmalate <=> 2-Isopropylmaleate. (2R,3S)-3-Isopropylmalate <=> 2-Isopropylmaleate + H2O (R04001, EC 4.2.1.33). Catalysed by 3-isopropylmalate/(R)-2-methylmalate dehydratase large subunit: leuC; 3-isopropylmalate/(R)-2-methylmalate dehydratase small subunit: leuD.
* 3-Methyl-2-oxobutanoic acid <=> L-Valine. L-Valine + Pyruvate <=> 3-Methyl-2-oxobutanoic acid + L-Alanine (R01215, EC 2.6.1.66). Catalysed by alanine-synthesizing transaminase: AB3K78_13230.

## Modules complete in this genome
* Valine/isoleucine biosynthesis, pyruvate => valine / 2-oxobutanoate => isoleucine (M00019)
* Isoleucine biosynthesis, threonine => 2-oxobutanoate => isoleucine (M00570)
